L-phenylalanine biosynthesis in Pedobacter frigiditerrae

Class: Amino-acid biosynthesis. Proteins placed by automatic annotation (unreviewed entries).

Sub-pathway: phenylpyruvate from prephenate
Step 1 of 1: prephenate dehydratase (EC 4.2.1.51). Genes: EZ428_16310 (A0A4R0MQS1)
  prephenate + H(+) = 3-phenylpyruvate + CO2 + H2O [RHEA:21648]
